Pathway: Phosphotransferase system (PTS) - Halopseudomonas pelagia
KEGG pathway hpeg02060
Organism: Halopseudomonas pelagia (Prokaryotes > Bacteria > other Gammaproteobacteria > Halopseudomonas)
The steps and any description are KEGG's general ones. This genome's genes are matched to them by orthology.
Class: Environmental Information Processing > Membrane transport

[Interactions and regulation (reference wiring, genes placed by orthology)]
* Key: -> activation, -| inhibition, => induced expression, =| repressed expression, --- binding, -+- dissociation, ..> indirect effect, -/- lost interaction, ... state change.
* ptsP -> EAO82_05635 [ptsO] (phosphorylation)
* EAO82_05635 [ptsO] -> ptsN (phosphorylation)
* Nitrogen is linked to ptsN (relation type not given)

[Genes]
* ptsP (EAO82_19045): phosphoenolpyruvate-protein phosphotransferase PtsP [K08484; EC 2.7.3.9]
* EAO82_05635: HPr family phosphocarrier protein [K08485]
* ptsN (EAO82_05645): PTS IIA-like nitrogen-regulatory protein PtsN [K02806; EC 2.7.1.-]
